XMP biosynthesis via de novo pathway in Candidatus Ornithobacterium hominis

Class: Purine metabolism. Proteins placed by automatic annotation (unreviewed entries).

Sub-pathway: XMP from IMP
Step 1 of 1: IMP dehydrogenase (EC 1.1.1.205). Genes: guaB (SAMEA104719789_01189, A0A383U0E0)
  IMP + NAD(+) + H2O = XMP + NADH + H(+) [RHEA:11708]
